alpha-Linolenic acid metabolism - Drosophila ananassae
KEGG pathway dan00592
Organism: Drosophila ananassae (Eukaryotes > Animals > Insects > Diptera)
Derived from the reference map by orthology, which does not show that the pathway is active here.
Class: Metabolism > Lipid metabolism

## Reactions
OPC8-CoA => trans-2-Enoyl-OPC8-CoA. OPC8-CoA + FAD <=> trans-2-Enoyl-OPC8-CoA + FADH2 (R07888, EC 1.3.3.6). Catalysed by acyl-CoA oxidase: 26515091, ACOX1 (6494537), 6495660, 6495661, Acox57D-d (6495662), 6498010, Acox3 (6498198), 6504091.
OPC6-CoA => trans-2-Enoyl-OPC6-CoA. OPC6-CoA + FAD <=> trans-2-Enoyl-OPC6-CoA + FADH2 (R07892, EC 1.3.3.6). Catalysed by acyl-CoA oxidase: 26515091, ACOX1, 6495660, 6495661, Acox57D-d, 6498010, Acox3, 6504091.
OPC4-CoA => trans-2-Enoyl-OPC4-CoA. OPC4-CoA + FAD <=> trans-2-Enoyl-OPC4-CoA + FADH2 (R07896, EC 1.3.3.6). Catalysed by acyl-CoA oxidase: 26515091, ACOX1, 6495660, 6495661, Acox57D-d, 6498010, Acox3, 6504091.
Phosphatidylcholine => (9Z,12Z,15Z)-Octadecatrienoic acid. Phosphatidylcholine + H2O <=> 1-Acyl-sn-glycero-3-phosphocholine + (9Z,12Z,15Z)-Octadecatrienoic acid (R07859, EC 3.1.1.4). Catalysed by secretory phospholipase A2: sPLA2 (6495801), 6499402, 6503543, GXIVsPLA2 (6506731); calcium-independent phospholipase A2: iPLA2-VIA (6507312).
